# Phosphotransferase system (PTS) - Glaciecola sp. 4H-3-7+YE-5
KEGG pathway gag02060
Organism: Glaciecola sp. 4H-3-7+YE-5 (Prokaryotes > Bacteria > other Gammaproteobacteria > Glaciecola)
Derived from the reference map by orthology, which does not show that the pathway is active here.
Class: Environmental Information Processing > Membrane transport

Interactions and regulation (reference wiring, genes placed by orthology):
- Key: -> activation, -| inhibition, => induced expression, =| repressed expression, --- binding, -+- dissociation, ..> indirect effect, -/- lost interaction, ... state change.
- D-Glucose is linked to Glaag_2585 [crr] (relation type not given)
- Glaag_2585 [crr] is linked to D-Glucose 6-phosphate (relation type not given)
- Maltose/D-Glucose is linked to Glaag_2585 [crr] (relation type not given)
- Glaag_2585 [crr] is linked to Maltose 6'-phosphate/D-Glucose 6-phosphate (relation type not given)
- Glaag_3823 [ptsP] -> Glaag_0649 [ptsO] (phosphorylation)
- Glaag_0649 [ptsO] -> Glaag_0647 [ptsN] (phosphorylation)
- Arbutin/Salicin/Cellobiose is linked to Glaag_2585 [crr] (relation type not given)
- Glaag_2585 [crr] is linked to Arbutin 6-phosphate/Salicin 6-phosphate/6-Phospho-beta-D-glucosyl-(1,4)-D-glucose (relation type not given)
- Nitrogen is linked to Glaag_0647 [ptsN] (relation type not given)
- alpha,alpha-Trehalose is linked to Glaag_2585 [crr] (relation type not given)
- Glaag_2585 [crr] is linked to alpha,alpha'-Trehalose 6-phosphate (relation type not given)
- N-Acetylmuramate is linked to Glaag_2585 [crr] (relation type not given)
- Glaag_2585 [crr] is linked to N-Acetylmuramic acid 6-phosphate (relation type not given)

Genes:
- Glaag_2585: sugar-specific permease EIIA 1 domain protein [K02777; EC 2.7.1.-]
- Glaag_3823: PTSINtr with GAF domain, PtsP [K08484; EC 2.7.3.9]
- Glaag_0649: Phosphotransferase system, phosphocarrier protein HPr [K08485]
- Glaag_0647: PTS IIA-like nitrogen-regulatory protein PtsN [K02806; EC 2.7.1.-]
